Organism: Solanum tuberosum
Source: MapMan bin assignment (PLAZA 5.0)

Genes assigned to this bin (2):
- PGSC0003DMG400003002
- LOC102582947 (probable inactive receptor kinase At2g26730)

MapMan bin: External stimuli response > symbiont > symbiosis signalling pathway > infection-specific kinase (RINRK)
Identifier: 26.10.1.11
Parent bin: External stimuli response > symbiont > symbiosis signalling pathway
